Valine, leucine and isoleucine biosynthesis - Microbacterium albipurpureum
KEGG pathway malp00290
Organism: Microbacterium albipurpureum (Prokaryotes > Bacteria > Actinomycetota > Microbacterium)
The steps and any description are KEGG's general ones. This genome's genes are matched to them by orthology.
Class: Metabolism > Amino acid metabolism

Valine/isoleucine biosynthesis, pyruvate => valine / 2-oxobutanoate => isoleucine (module M00019, complete in this genome)
1) Pyruvate => (S)-2-Acetolactate. (S)-2-Acetolactate + CO2 <=> 2 Pyruvate (R00226, EC 2.2.1.6). Catalysed by acetolactate synthase I/II/III large subunit: QSU92_00905, QSU92_06105, QSU92_09740; acetolactate synthase I/III small subunit: ilvN (QSU92_00900).
2) (S)-2-Acetolactate <=> 3-Hydroxy-3-methyl-2-oxobutanoic acid (R05071, EC 1.1.1.86). Catalysed by ketol-acid reductoisomerase: ilvC (QSU92_00895).
3) 3-Hydroxy-3-methyl-2-oxobutanoic acid <=> (R)-2,3-Dihydroxy-3-methylbutanoate. (R)-2,3-Dihydroxy-3-methylbutanoate + NADP+ <=> 3-Hydroxy-3-methyl-2-oxobutanoic acid + NADPH + H+ (R04440, EC 1.1.1.86). Catalysed by ketol-acid reductoisomerase: ilvC.
- Alternative to steps 2-3: (S)-2-Acetolactate => (R)-2,3-Dihydroxy-3-methylbutanoate. (R)-2,3-Dihydroxy-3-methylbutanoate + NADP+ <=> (S)-2-Acetolactate + NADPH + H+ (R04439, EC 1.1.1.86). Catalysed by ketol-acid reductoisomerase: ilvC.
4) (R)-2,3-Dihydroxy-3-methylbutanoate => 3-Methyl-2-oxobutanoic acid. (R)-2,3-Dihydroxy-3-methylbutanoate <=> 3-Methyl-2-oxobutanoic acid + H2O (R04441, EC 4.2.1.9). Catalysed by dihydroxy-acid dehydratase: ilvD (QSU92_00910), QSU92_05900.
5) 3-Methyl-2-oxobutanoic acid => L-Valine. L-Valine + 2-Oxoglutarate <=> 3-Methyl-2-oxobutanoic acid + L-Glutamate (R01214, EC 2.6.1.42). Catalysed by branched-chain amino acid aminotransferase: QSU92_00855.
6) New starting compound: 2-Oxobutanoate => (S)-2-Aceto-2-hydroxybutanoate. Pyruvate + 2-Oxobutanoate <=> (S)-2-Aceto-2-hydroxybutanoate + CO2 (R08648, EC 2.2.1.6). Catalysed by acetolactate synthase I/II/III large subunit: QSU92_00905, QSU92_06105, QSU92_09740; acetolactate synthase I/III small subunit: ilvN.
7) (S)-2-Aceto-2-hydroxybutanoate <=> (R)-3-Hydroxy-3-methyl-2-oxopentanoate (R05069, EC 1.1.1.86). Catalysed by ketol-acid reductoisomerase: ilvC.
8) (R)-3-Hydroxy-3-methyl-2-oxopentanoate <=> (R)-2,3-Dihydroxy-3-methylpentanoate. (R)-2,3-Dihydroxy-3-methylpentanoate + NADP+ <=> (R)-3-Hydroxy-3-methyl-2-oxopentanoate + NADPH + H+ (R05068, EC 1.1.1.86). Catalysed by ketol-acid reductoisomerase: ilvC.
9) (R)-2,3-Dihydroxy-3-methylpentanoate => (S)-3-Methyl-2-oxopentanoic acid. (R)-2,3-Dihydroxy-3-methylpentanoate <=> (S)-3-Methyl-2-oxopentanoic acid + H2O (R05070, EC 4.2.1.9). Catalysed by dihydroxy-acid dehydratase: ilvD, QSU92_05900.
10) (S)-3-Methyl-2-oxopentanoic acid => L-Isoleucine. L-Isoleucine + 2-Oxoglutarate <=> (S)-3-Methyl-2-oxopentanoic acid + L-Glutamate (R02199, EC 2.6.1.42). Catalysed by branched-chain amino acid aminotransferase: QSU92_00855.

Leucine biosynthesis, 2-oxoisovalerate => 2-oxoisocaproate (module M00432, complete in this genome)
1) 3-Methyl-2-oxobutanoic acid + Acetyl-CoA => alpha-Isopropylmalate. alpha-Isopropylmalate + CoA <=> Acetyl-CoA + 3-Methyl-2-oxobutanoic acid + H2O (R01213, EC 2.3.3.13). Catalysed by 2-isopropylmalate synthase: leuA (QSU92_00005).
2) alpha-Isopropylmalate <=> (2R,3S)-3-Isopropylmalate. alpha-Isopropylmalate <=> 2-Isopropylmaleate + H2O (R03968, EC 4.2.1.33). Catalysed by 3-isopropylmalate/(R)-2-methylmalate dehydratase large subunit: leuC (QSU92_00785), leuC (QSU92_06265); 3-isopropylmalate/(R)-2-methylmalate dehydratase small subunit: leuD (QSU92_00780), leuD (QSU92_06270). Then: (2R,3S)-3-Isopropylmalate <=> 2-Isopropylmaleate + H2O (R04001, EC 4.2.1.33). Catalysed by 3-isopropylmalate/(R)-2-methylmalate dehydratase large subunit: leuC; 3-isopropylmalate/(R)-2-methylmalate dehydratase small subunit: leuD.
3) (2R,3S)-3-Isopropylmalate => 4-Methyl-2-oxopentanoate. (2R,3S)-3-Isopropylmalate + NAD+ <=> (2S)-2-Isopropyl-3-oxosuccinate + NADH + H+ (R04426, EC 1.1.1.85). Catalysed by 3-isopropylmalate dehydrogenase: QSU92_00860. Then: 4-Methyl-2-oxopentanoate + CO2 <=> (2S)-2-Isopropyl-3-oxosuccinate (R01652). Non-enzymatic.

Isoleucine biosynthesis, pyruvate => 2-oxobutanoate (module M00535, partly present)
1) Pyruvate => (R)-2-Methylmalate. Reaction R07399. No gene is listed for this step.
2) (R)-2-Methylmalate => 2-Methylmaleate. (R)-2-Methylmalate <=> 2-Methylmaleate + H2O (R03896, EC 4.2.1.35). Catalysed by 3-isopropylmalate/(R)-2-methylmalate dehydratase large subunit: leuC; 3-isopropylmalate/(R)-2-methylmalate dehydratase small subunit: leuD.
3) 2-Methylmaleate => D-erythro-3-Methylmalate. 2-Methylmaleate + H2O <=> D-erythro-3-Methylmalate (R03898, EC 4.2.1.35). Catalysed by 3-isopropylmalate/(R)-2-methylmalate dehydratase large subunit: leuC; 3-isopropylmalate/(R)-2-methylmalate dehydratase small subunit: leuD.
4) D-erythro-3-Methylmalate => 2-Oxobutanoate. 2-Oxobutanoate + CO2 + NADH + H+ <=> D-erythro-3-Methylmalate + NAD+ (R00994, EC 1.1.1.85). Catalysed by 3-isopropylmalate dehydrogenase: QSU92_00860.

Further reactions
- L-Threonine => 2-Oxobutanoate. L-Threonine <=> 2-Oxobutanoate + Ammonia (R00996, EC 4.3.1.19). Catalysed by threonine dehydratase: ilvA (QSU92_01935).
- 3-Methyl-2-oxobutanoic acid <=> L-Valine. L-Valine + Pyruvate <=> 3-Methyl-2-oxobutanoic acid + L-Alanine (R01215, EC 2.6.1.66). Catalysed by alanine-synthesizing transaminase: QSU92_14470.
- 3-Methyl-2-oxobutanoic acid => L-Valine. L-Valine + H2O + NAD+ <=> 3-Methyl-2-oxobutanoic acid + Ammonia + NADH + H+ (R01434, EC 1.4.1.9). Catalysed by leucine dehydrogenase: QSU92_02555.
- (S)-3-Methyl-2-oxopentanoic acid => L-Isoleucine. L-Isoleucine + NAD+ + H2O <=> (S)-3-Methyl-2-oxopentanoic acid + Ammonia + NADH + H+ (R02196, EC 1.4.1.9). Catalysed by leucine dehydrogenase: QSU92_02555.
- L-Leucine <=> 4-Methyl-2-oxopentanoate. L-Leucine + H2O + NAD+ <=> 4-Methyl-2-oxopentanoate + Ammonia + NADH + H+ (R01088, EC 1.4.1.9). Catalysed by leucine dehydrogenase: QSU92_02555.
- L-Leucine <=> 4-Methyl-2-oxopentanoate. L-Leucine + 2-Oxoglutarate <=> 4-Methyl-2-oxopentanoate + L-Glutamate (R01090, EC 2.6.1.42). Catalysed by branched-chain amino acid aminotransferase: QSU92_00855.

Modules complete in this genome
- Valine/isoleucine biosynthesis, pyruvate => valine / 2-oxobutanoate => isoleucine (M00019)
- Isoleucine biosynthesis, threonine => 2-oxobutanoate => isoleucine (M00570)
- Leucine biosynthesis, 2-oxoisovalerate => 2-oxoisocaproate (M00432)
